Purine nucleotide biosynthesis in Vibrio rumoiensis 1S-45

Class: Purine metabolism. Proteins placed by automatic annotation (unreviewed entries).

Other members. Genes: purR (A1QC_09200, A0A1E5E2L4)
